A KEGG organism pathway
Organism: Ligilactobacillus agilis (Prokaryotes > Bacteria > Bacilli > Ligilactobacillus)
Derived from the reference map by orthology, which does not show that the pathway is active here.

## Genes
BEN83_03070: flagellar hook-basal body complex protein FliE [K02408]
BEN83_03075: flagellar M-ring protein FliF [K02409]
BEN83_03080: flagellar motor switch protein FliG [K02410]
BEN83_03085: hypothetical protein [K02411]
BEN83_03090: flagellar protein export ATPase FliI [K02412; EC 7.4.2.8]
BEN83_03095: flagellar export protein FliJ [K02413]
BEN83_03120: hypothetical protein [K02415]
BEN83_03220: flagellar motor switch protein FliM [K02416]
BEN83_03225: flagellar motor switch phosphatase FliY [K02417]
BEN83_03125: hypothetical protein [K02418]
BEN83_03130: flagellar biosynthetic protein FliP [K02419]
BEN83_03135: flagellar biosynthetic protein FliQ [K02420]
BEN83_03140: flagellar biosynthetic protein FliR [K02421]
BEN83_03150: flagellar biosynthesis protein FlhA [K02400]
BEN83_03145: EscU/YscU/HrcU family type III secretion system export apparatus switch protein [K02401]
BEN83_03060: flagellar basal-body rod protein FlgB [K02387]
BEN83_03065: flagellar basal body rod protein FlgC [K02388]
BEN83_03105: hypothetical protein [K02389]
flgG (BEN83_03110): flagellar basal body rod protein FlgG [K02390]
BEN83_03160: flagellar hook-basal body protein [K02391]
BEN83_03165: hypothetical protein [K02392]
BEN83_03240: flagellar hook-associated protein FlgK [K02396]
BEN83_03245: flagellar hook-associated protein 3 [K02397]
BEN83_03595: hypothetical protein [K02406]
BEN83_03600: flagellin [K02406]
BEN83_03255: hypothetical protein [K02407]
BEN83_03265: flagellar export chaperone FliS [K02422]
BEN83_03025: flagellar motor protein MotA [K02556]
BEN83_03030: hypothetical protein [K02557]
BEN83_03230: flagellar biosynthesis anti-sigma factor FlgM [K02398]
BEN83_04305: RNA polymerase sigma factor RpoD [K03086]
BEN83_00925: RNA polymerase sigma-54 factor [K03092]
BEN83_03155: RNA polymerase [K02405]

The pathway described above: Flagellar assembly - Ligilactobacillus agilis
KEGG pathway lagl02040
Class: Cellular Processes > Cell motility
